Organism: Zea mays
Source: MapMan bin assignment (MapMan store resource 537)

Genes assigned to this bin (5):
- LOC100193699 (60S ribosomal protein L32-like)
- LOC100194289 (60S ribosomal protein L32-like)
- LOC100280220 (60S ribosomal protein L32-like)
- LOC100282508 (60S ribosomal protein L32)
- LOC109946017 (60S ribosomal protein L32-1)

MapMan bin: Protein biosynthesis > ribosome biogenesis > large ribosomal subunit (LSU) > LSU proteome > component eL32
Identifier: 17.1.2.1.35
Parent bin: Protein biosynthesis > ribosome biogenesis > large ribosomal subunit (LSU) > LSU proteome
